Pathway: Biosynthesis of various plant secondary metabolites - Mycolicibacterium wolinskyi str. Jessa 2025
KEGG pathway mwj00999
Organism: Mycolicibacterium wolinskyi str. Jessa 2025
The steps and any description are KEGG's general ones. This genome's genes are matched to them by orthology.
Only part of this genome's gene assignments is listed here.
Class: Metabolism > Biosynthesis of other secondary metabolites

Reactions
  L-Methionine => S-Adenosyl-L-methionine. Orthophosphate + Diphosphate + S-Adenosyl-L-methionine <=> ATP + L-Methionine + H2O (R00177, EC 2.5.1.6). Catalysed by S-adenosylmethionine synthetase: metK (ACOI2T_19825).
